Xanthomonas sacchari LXP-1791
=============================

Carbohydrate-active enzymes of this genome, by CAZy family (locus or protein name [GenBank protein]).
Taxonomy ID: 56458
Lineage: cellular organisms; Bacteria; Pseudomonadati; Pseudomonadota; Gammaproteobacteria; Lysobacterales; Lysobacteraceae; Xanthomonas
Glycoside Hydrolases (GH) in 91 proteins; GlycosylTransferases (GT) in 43 proteins; Polysaccharide Lyases (PL) in 4 proteins; Carbohydrate Esterases (CE) in 7 proteins; Carbohydrate-Binding Modules (CBM) in 19 proteins

GH2
  ACM9XC_02540 (GalA) [XQA66246.1]
  ACM9XC_10915 [XQA63974.1]
GH3
  ACM9XC_14755 [XQA64697.1]
  ACM9XC_10920 [XQA63975.1]
  ACM9XC_14680 [XQA64685.1]
  ACM9XC_05965 [XQA66880.1]
  ACM9XC_01905 [XQA66129.1]
  ACM9XC_14655 [XQA64680.1]
  ACM9XC_08820 [XQA67413.1]
  ACM9XC_02650 (NagZ) [XQA66264.1]
GH4
  ACM9XC_10945 [XQA63980.1]
GH5
  ACM9XC_15320 [XQA64802.1]
  ACM9XC_16495 [XQA65024.1]
  ACM9XC_18665 [XQA65428.1]
  ACM9XC_16490 [XQA65023.1]
  ACM9XC_16485 [XQA65022.1]
GH5+CBM2
  ACM9XC_19310 [XQA67925.1]
  ACM9XC_19305 [XQA65545.1]
GH8
  ACM9XC_20455 (BcsZ) [XQA65761.1]
GH9
  ACM9XC_03850 [XQA66489.1]
GH12
  ACM9XC_12830 [XQA64333.1]
GH13
  ACM9XC_13800 (TreS) [XQA64515.1]
  ACM9XC_00125 [XQA67943.1]
  ACM9XC_13500 (TreY) [XQA67875.1]
  ACM9XC_09215 [XQA67486.1]
  ACM9XC_12740 [XQA64316.1]
  ACM9XC_09190 [XQA67828.1]
GH15
  ACM9XC_18105 [XQA65324.1]
  ACM9XC_11540 [XQA64090.1]
GH18
  ACM9XC_10685 [XQA67847.1]
  ACM9XC_10905 [XQA67853.1]
GH19
  ACM9XC_18570 (fragment) [XQA65411.1]
GH20+CBM6
  ACM9XC_10910 [XQA63973.1]
GH23
  ACM9XC_12990 [XQA64361.1]
  ACM9XC_09435 [XQA67525.1]
  ACM9XC_19280 [XQA65540.1]
GH23+CBM50
  ACM9XC_03365 [XQA66401.1]
  ACM9XC_01415 [XQA66041.1]
GH28
  ACM9XC_13220 [XQA64407.1]
  ACM9XC_02425 (fragment) [XQA66224.1]
GH29
  ACM9XC_11065 (fragment) [XQA64002.1]
  ACM9XC_11060 (fragment) [XQA64001.1]
  ACM9XC_10900 [XQA63972.1]
  ACM9XC_02535 [XQA67765.1]
  ACM9XC_11055 (fragment) [XQA64000.1]
GH30
  ACM9XC_19190 [XQA65523.1]
GH31
  ACM9XC_05900 [XQA66870.1]
GH31+CBM32+CBM51
  ACM9XC_14070 [XQA64568.1]
GH33
  ACM9XC_11070 [XQA64003.1]
GH35
  ACM9XC_05895 [XQA66869.1]
  ACM9XC_10960 [XQA63983.1]
  ACM9XC_10930 [XQA63977.1]
GH37
  ACM9XC_19285 (TreA) [XQA65541.1]
GH42
  ACM9XC_19195 [XQA65524.1]
GH43
  ACM9XC_03765 [XQA66473.1]
  ACM9XC_14645 [XQA67881.1]
  ACM9XC_16380 [XQA65002.1]
GH43+CBM91
  ACM9XC_14660 [XQA64681.1]
GH51
  ACM9XC_02440 [XQA66227.1]
GH53
  ACM9XC_13140 [XQA64391.1]
  ACM9XC_02545 [XQA66247.1]
GH67
  ACM9XC_14670 [XQA64683.1]
GH73
  ACM9XC_06755 (FlgJ) [XQA67031.1]
GH77
  ACM9XC_13495 [XQA64459.1]
GH84
  ACM9XC_18935 [XQA65478.1]
GH92
  ACM9XC_13710 [XQA64499.1]
  ACM9XC_10955 [XQA63982.1]
  ACM9XC_13720 [XQA64501.1]
  ACM9XC_13810 [XQA64517.1]
GH97
  ACM9XC_09205 [XQA67484.1]
GH103
  ACM9XC_13195 (MltB) [XQA64402.1]
GH108
  ACM9XC_08205 [XQA67295.1]
  ACM9XC_02780 [XQA66289.1]
GH109
  ACM9XC_14060 [XQA64566.1]
GH113
  ACM9XC_20425 [XQA65755.1]
GH121
  ACM9XC_03760 (fragment) [XQA67777.1]
GH125
  ACM9XC_10950 [XQA63981.1]
GH127
  ACM9XC_04135 [XQA66545.1]
GH144
  ACM9XC_04810 [XQA66672.1]
GH146
  ACM9XC_03775 [XQA66474.1]
GH186
  ACM9XC_17375 [XQA65189.1]
GHnc
  ACM9XC_14610 [XQA64673.1]
  ACM9XC_04995 [XQA66706.1]
  ACM9XC_09255 [XQA67493.1]
GHnc+GH13
  ACM9XC_13805 [XQA64516.1]
GT2
  ACM9XC_17805 [XQA65270.1]
  ACM9XC_11170 [XQA64021.1]
  ACM9XC_20445 (BcsA) [XQA65759.1]
  ACM9XC_19425 [XQA65568.1]
  ACM9XC_01555 [XQA66065.1]
  ACM9XC_13455 (MdoH) [XQA64451.1]
  ACM9XC_20110 [XQA65698.1]
  ACM9XC_13870 [XQA64529.1]
  ACM9XC_20415 [XQA65753.1]
  ACM9XC_07060 [XQA67088.1]
  ACM9XC_10750 [XQA63946.1]
  ACM9XC_18060 [XQA65317.1]
  ACM9XC_20405 [XQA65751.1]
GT2+GT2
  ACM9XC_20090 [XQA67931.1]
  ACM9XC_06630 [XQA67007.1]
GT4
  ACM9XC_01295 [XQA66025.1]
  ACM9XC_12640 [XQA64298.1]
  ACM9XC_09110 [XQA67468.1]
  ACM9XC_11820 [XQA64141.1]
  ACM9XC_05000 [XQA66707.1]
  ACM9XC_07100 [XQA67095.1]
  ACM9XC_20095 [XQA67932.1]
  ACM9XC_07095 [XQA67094.1]
GT5
  ACM9XC_13480 (GlgA) [XQA64456.1]
GT9
  ACM9XC_01460 [XQA67754.1]
GT19
  ACM9XC_10120 (LpxB) [XQA67651.1]
GT20
  ACM9XC_11545 (OtsA) [XQA64091.1]
GT26
  ACM9XC_09085 [XQA67463.1]
GT28
  ACM9XC_00045 (MurG) [XQA65797.1]
GT30
  ACM9XC_12625 (WaaA) [XQA64295.1]
GT41
  ACM9XC_00745 [XQA65924.1]
GT51
  ACM9XC_12210 [XQA64219.1]
  ACM9XC_11165 (MrcB) [XQA64020.1]
  ACM9XC_10755 (MtgA) [XQA67849.1]
  ACM9XC_01785 (PbpC) [XQA66107.1]
GT70
  ACM9XC_09095 (fragment) [XQA67465.1]
GT94
  ACM9XC_09105 [XQA67467.1]
GT119
  ACM9XC_00040 (FtsW) [XQA65796.1]
  ACM9XC_13230 (RodA) [XQA64409.1]
GT121
  ACM9XC_12635 [XQA64297.1]
  ACM9XC_13875 [XQA64530.1]
GTnc
  ACM9XC_20380 [XQA65746.1]
  ACM9XC_13880 [XQA64531.1]
PL1
  ACM9XC_20250 [XQA65725.1]
  ACM9XC_10455 [XQA67715.1]
PL4
  ACM9XC_12820 [XQA64331.1]
PLnc
  ACM9XC_16510 [XQA65027.1]
CE8
  ACM9XC_04530 [XQA66619.1]
CE9
  ACM9XC_14095 [XQA64573.1]
  ACM9XC_13005 (NagA) [XQA64364.1]
CE11
  ACM9XC_00075 (LpxC) [XQA65803.1]
CE12
  ACM9XC_16865 [XQA65089.1]
CE20
  ACM9XC_14665 [XQA64682.1]
  ACM9XC_05890 [XQA66868.1]
CBM13+CBM13
  ACM9XC_04070 [XQA66532.1]
CBM32
  ACM9XC_17550 [XQA65223.1]
CBM48+GH13
  ACM9XC_05775 (GlgX) [XQA66850.1]
  ACM9XC_13510 (GlgX) [XQA64461.1]
  ACM9XC_13485 [XQA64457.1]
  ACM9XC_13490 (TreZ) [XQA64458.1]
  ACM9XC_13795 (GlgB) [XQA64514.1]
CBM50
  ACM9XC_05445 [XQA66788.1]
  ACM9XC_13905 [XQA64536.1]
  ACM9XC_14105 [XQA64575.1]
CBM63
  ACM9XC_13035 [XQA64370.1]